Protein modification > glycosylation > N-linked glycosylation > dolichol-phosphate biosynthesis > dehydro-dolichyl diphosphate synthase (DPS)
Phyllostachys edulis, MapMan bin assignment (PLAZA 5.0)

Identifier: 18.1.1.1.2
Parent bin: Protein modification > glycosylation > N-linked glycosylation > dolichol-phosphate biosynthesis

Genes assigned to this bin (2):
- PH02Gene37529
- PH02Gene15504
